Acetyl-CoA biosynthesis in Mycobacterium adipatum

Class: Metabolic intermediate biosynthesis. Proteins placed by automatic annotation (unreviewed entries).

Sub-pathway: acetyl-CoA from acetate
Step 1 of 2: acetate kinase (EC 2.7.2.1). Genes: ackA (A7U43_27065, A0A172UTM8)
  acetate + ATP = acetyl phosphate + ADP [RHEA:11352]
Step 2 of 2: phosphate acetyltransferase (EC 2.3.1.8). Genes: A7U43_27070 (A0A172UTA9)
  acetyl-CoA + phosphate = acetyl phosphate + CoA [RHEA:19521]
